NAD(+) biosynthesis in Paenibacillus albicereus

Class: Cofactor biosynthesis. Proteins placed by automatic annotation (unreviewed entries).

Sub-pathway: iminoaspartate from L-aspartate (oxidase route)
Step 1 of 1: L-aspartate oxidase (EC 1.4.3.16). Genes: nadB (HGI30_00465, A0A6H2GS27)
  L-aspartate + O2 = iminosuccinate + H2O2 [RHEA:25876]

Sub-pathway: nicotinate D-ribonucleotide from nicotinate
Step 1 of 1: nicotinate phosphoribosyltransferase (EC 6.3.4.21). Genes: HGI30_19025 (A0A6H2H1A4)
  5-phospho-alpha-D-ribose 1-diphosphate + nicotinate + ATP + H2O = nicotinate beta-D-ribonucleotide + ADP + phosphate + diphosphate [RHEA:36163]

Sub-pathway: quinolinate from iminoaspartate
Step 1 of 1: quinolinate synthase (EC 2.5.1.72). Genes: nadA (HGI30_00460, A0A6H2GS51)
  iminosuccinate + dihydroxyacetone phosphate = quinolinate + phosphate + 2 H2O + H(+) [RHEA:25888]

Sub-pathway: nicotinate D-ribonucleotide from quinolinate
Step 1 of 1: nicotinate-nucleotide diphosphorylase (carboxylating) (EC 2.4.2.19). Genes: nadC (HGI30_00470, A0A6H2H3W5)
  nicotinate beta-D-ribonucleotide + CO2 + diphosphate = quinolinate + 5-phospho-alpha-D-ribose 1-diphosphate + 2 H(+) [RHEA:12733]

Sub-pathway: deamido-NAD(+) from nicotinate D-ribonucleotide
Step 1 of 1: nicotinate-nucleotide adenylyltransferase (EC 2.7.7.18). Genes: nadD (HGI30_14490, A0A6H2GYZ0)
  nicotinate beta-D-ribonucleotide + ATP + H(+) = deamido-NAD(+) + diphosphate [RHEA:22860]

Sub-pathway: NAD(+) from deamido-NAD(+) (ammonia route)
Step 1 of 1: NAD(+) synthase (EC 6.3.1.5). Genes: nadE (HGI30_05205, A0A6H2GV41)
  deamido-NAD(+) + NH4(+) + ATP = AMP + diphosphate + NAD(+) + H(+) [RHEA:21188]
